Propanoate degradation in Acinetobacter kookii

Class: Organic acid metabolism. Proteins placed by automatic annotation (unreviewed entries).

Member: aconitate hydratase (EC 4.2.1.3); 2-methylisocitrate dehydratase (EC 4.2.1.99). Genes: SAMN05421732_101155 (A0A1G6GQX8)
  citrate = D-threo-isocitrate [RHEA:10336]
  (2S,3R)-3-hydroxybutane-1,2,3-tricarboxylate = 2-methyl-cis-aconitate + H2O [RHEA:17941]
Member: methylisocitrate lyase (EC 4.1.3.30). Genes: prpB (SAMN05421732_103237, A0A1G6J6I3)
  (2S,3R)-3-hydroxybutane-1,2,3-tricarboxylate = pyruvate + succinate [RHEA:16809]
